Urea cycle in Temnothorax longispinosus

Class: Nitrogen metabolism. Proteins placed by automatic annotation (unreviewed entries).

Sub-pathway: (N(omega)-L-arginino)succinate from L-aspartate and L-citrulline
Step 1 of 1: argininosuccinate synthase (EC 6.3.4.5). Genes: DBV15_05660 (A0A4S2JMF2)
  L-citrulline + L-aspartate + ATP = 2-(N(omega)-L-arginino)succinate + AMP + diphosphate + H(+) [RHEA:10932]

Sub-pathway: L-ornithine and urea from L-arginine
Step 1 of 1: arginase (EC 3.5.3.1). Genes: DBV15_02294 (A0A4S2L3R3)
  L-arginine + H2O = urea + L-ornithine [RHEA:20569]
